A KEGG organism pathway
Organism: Mycolicibacterium crocinum (Prokaryotes > Bacteria > Actinomycetota > Mycolicibacterium)
Genes are placed on KEGG's reference pathway by orthology. The organism may not use every step.

## Reaction sequence 1
1) Sulfate <=> Adenylyl sulfate. ATP + Sulfate <=> Diphosphate + Adenylyl sulfate (R00529, EC 2.7.7.4). Catalysed by bifunctional enzyme CysN/CysC: cysN (MI149_22625); sulfate adenylyltransferase subunit 2: cysD (MI149_22630).
2) Adenylyl sulfate => 3'-Phosphoadenylyl sulfate. ATP + Adenylyl sulfate <=> ADP + 3'-Phosphoadenylyl sulfate (R00509, EC 2.7.1.25). Catalysed by bifunctional enzyme CysN/CysC: cysN.
3) 3'-Phosphoadenylyl sulfate => Sulfite. Thioredoxin + 3'-Phosphoadenylyl sulfate <=> Thioredoxin disulfide + Sulfite + Adenosine 3',5'-bisphosphate (R02021, EC 1.8.4.8). Catalysed by phosphoadenosine phosphosulfate reductase: MI149_20130.
4) Sulfite <=> Hydrogen sulfide. Hydrogen sulfide + 3 NADP+ + 3 H2O <=> Sulfite + 3 NADPH + 3 H+ (R00858, EC 1.8.1.2). Catalysed by sulfite reductase (NADPH) flavoprotein alpha-component: MI149_14485, MI149_11245. Alternatively: Hydrogen sulfide + 6 Oxidized ferredoxin + 3 H2O <=> Sulfite + 6 Reduced ferredoxin + 6 H+ (R00859, EC 1.8.7.1). Catalysed by sulfite reductase (ferredoxin): MI149_20125.

## Reaction sequence 2
1) L-Serine => O-Acetyl-L-serine. L-Serine + Acetyl-CoA <=> O-Acetyl-L-serine + CoA (R00586, EC 2.3.1.30). Catalysed by serine O-acetyltransferase: cysE (MI149_27815).
2) O-Acetyl-L-serine + Hydrogen sulfide => L-Cysteine. O-Acetyl-L-serine + Hydrogen sulfide <=> L-Cysteine + Acetate (R00897, EC 2.5.1.47). Catalysed by cysteine synthase: MI149_26950, cysK (MI149_27810), MI149_07660.

## Further reactions
- 3'-Phosphoadenylyl sulfate => Adenylyl sulfate. 3'-Phosphoadenylyl sulfate + H2O <=> Adenylyl sulfate + Orthophosphate (R00508, EC 3.1.3.7). Catalysed by 3'(2'), 5'-bisphosphate nucleotidase: MI149_18600, MI149_22620; bifunctional oligoribonuclease and PAP phosphatase NrnA: MI149_11880.
- O-Succinyl-L-homoserine + Hydrogen sulfide => Succinate + L-Homocysteine. O-Succinyl-L-homoserine + Hydrogen sulfide <=> L-Homocysteine + Succinate (R01288, EC 2.5.1.48, 2.5.1.-). Catalysed by cystathionine gamma-synthase: MI149_06555; O-succinylhomoserine sulfhydrylase: MI149_03450.
- Hydrogen sulfide => Polysulfide. n Hydrogen sulfide + n Quinone <=> Polysulfide + n Hydroquinone (R10152, EC 1.8.5.4). Catalysed by sulfide:quinone oxidoreductase: MI149_01435.
- Methanethiol => Dimethyl sulfide. S-Adenosyl-L-methionine + Methanethiol <=> S-Adenosyl-L-homocysteine + Dimethyl sulfide (R11546, EC 2.1.1.334). Catalysed by methanethiol S-methyltransferase: MI149_15160, MI149_23840.
- Thiosulfate => Sulfite. Thiosulfate + Cyanide ion <=> Sulfite + Thiocyanate (R01931, EC 2.8.1.1). Catalysed by thiosulfate/3-mercaptopyruvate sulfurtransferase: MI149_15630, MI149_25365, MI149_08235.
- L-Homoserine => O-Succinyl-L-homoserine. Succinyl-CoA + L-Homoserine <=> CoA + O-Succinyl-L-homoserine (R01777, EC 2.3.1.46). Catalysed by homoserine O-acetyltransferase/O-succinyltransferase: MI149_07730.
- Alkanesulfonate => Sulfite. Alkanesulfonate + Reduced FMN + Oxygen <=> Aldehyde + FMN + Sulfite + H2O (R07210, EC 1.14.14.5). Catalysed by alkanesulfonate monooxygenase: MI149_19835.
- Dimethyl sulfone => Methanesulfonic acid. Dimethyl sulfone + 2 Reduced FMN + 2 Oxygen <=> Methanesulfonic acid + Formaldehyde + 2 FMN + 2 H2O (R10203, EC 1.14.14.35). Catalysed by dimethylsulfone monooxygenase: sfnG (MI149_24105).
- Methanesulfonic acid => Sulfite. Methanesulfonic acid + Reduced FMN + Oxygen <=> FMN + Sulfite + H2O + Formaldehyde (R10206, EC 1.14.14.34, 1.14.14.5). Catalysed by alkanesulfonate monooxygenase: MI149_19835.

## Other genes on the map
- MI149_20155: sulfate ABC transporter substrate-binding protein [K23163]
- cysT (MI149_20150): sulfate ABC transporter permease subunit CysT [K02046]
- cysW (MI149_20145): sulfate ABC transporter permease subunit CysW [K02047]
- MI149_20140: TOBE-like domain-containing protein [K02045; EC 7.3.2.3]

## Compounds on the reference map, across all species
Acetate; Succinate; 3'-Phosphoadenylyl sulfate; Adenosine 3',5'-bisphosphate; Sulfate; L-Serine; Acetaldehyde; Sulfur; Sulfite; L-Cysteine; L-Homocysteine; Adenylyl sulfate; Taurine; L-Homoserine; Hydrogen sulfide; Thiosulfate; Methanethiol; Dimethyl sulfide; O-Acetyl-L-serine; O-Succinyl-L-homoserine; Trithionate; Tetrathionate; 2-(Methylthio)ethanesulfonate; S,S-Dimethyl-beta-propiothetin; 3-(Methylthio)propanoate; Dimethyl sulfone; Dimethyl sulfoxide; Methanesulfonic acid; Alkanesulfonate; S-Sulfanylglutathione; Polysulfide; 3-(Methylthio)propanoyl-CoA; 3-(Methylthio)acryloyl-CoA; Protein-trisulfide

Name of this pathway: Sulfur metabolism - Mycolicibacterium crocinum
KEGG pathway mcro00920
Class: Metabolism > Energy metabolism

Sulfur is an essential element for life and the metabolism of organic sulfur compounds plays an important role in the global sulfur cycle. Sulfur occurs in various oxidation states ranging from +6 in sulfate to -2 in sulfide (H2S). Sulfate reduction can occur in both an energy consuming assimilatory pathway and an energy producing dissimilatory pathway. The assimilatory pathway, which is found in a wide range of organisms, produces reduced sulfur compounds for the biosynthesis of S-containing amino acids and does not lead to direct excretion of sulfide. In the dissimilatory pathway, which is restricted to obligatory anaerobic bacterial and archaeal lineages, sulfate (or sulfur) is the terminal electron acceptor of the respiratory chain producing large quantities of inorganic sulfide. Both pathways start from the activation of sulfate by reaction with ATP to form adenylyl sulfate (APS). In the assimilatory pathway APS is converted to 3'-phosphoadenylyl sulfate (PAPS) and then reduced to sulfite, and sulfite is further reduced to sulfide by the assimilatory sulfite reductase. In the dissimilatory pathway APS is directly reduced to sulfite, and sulfite is further reduced to sulfide by the dissimilatory sulfite reductase. The capacity for oxidation of sulfur is quite widespread among bacteria and archaea, comprising phototrophs and chemolithoautotrophs. The SOX (sulfur-oxidation) system is a well-known sulfur oxidation pathway and is found in both photosynthetic and non-photosynthetic sulfur-oxidizing bacteria. Green sulfur bacteria and purple sulfur bacteria carry out anoxygenic photosynthesis with reduced sulfur compounds such as sulfide and elemental sulfur, as well as thiosulfate (in some species with the SOX system), as the electron donor for photoautotrophic growth. In some chemolithoautotrophic sulfur oxidizers (such as Thiobacillus denitrificans), it has been suggested that dissimilatory sulfur reduction enzymes operate in the reverse direction, forming a sulfur oxidation pathway from sulfite to APS and then to sulfate.

## Modules complete in this genome
- Cysteine biosynthesis, serine => cysteine (M00021)
- Assimilatory sulfate reduction, sulfate => H2S (M00176)

## Related pathways
- Glycine, serine and threonine metabolism; Cysteine and methionine metabolism; Methane metabolism; Other carbon fixation pathways
